Organism: Arabidopsis thaliana
Source: MapMan bin assignment (Mercator4 X4, Ensembl Plants 39)

Pyridoxal kinase (1):
- SOS4 (pfkB-like carbohydrate kinase family protein)

MapMan bin: Coenzyme metabolism > pyridoxalphosphate synthesis > salvage biosynthetic pathway
Identifier: 7.7.2
Parent bin: Coenzyme metabolism > pyridoxalphosphate synthesis
Child terms with annotated genes: Coenzyme metabolism > pyridoxalphosphate synthesis > salvage biosynthetic pathway > pyridoxal kinase (1)
